Pathway: D-Amino acid metabolism - Peptostreptococcaceae bacterium oral taxon 929
KEGG pathway pbq00470
Organism: Peptostreptococcaceae bacterium oral taxon 929 (Prokaryotes > Bacteria > Clostridia > unclassified Peptostreptococcaceae)
Genes are placed on KEGG's reference pathway by orthology. The organism may not use every step.
Only part of this genome's gene assignments is listed here.
Class: Metabolism > Metabolism of other amino acids

Reactions
L-Alanine <=> D-Alanine (R00401, EC 5.1.1.1). Catalysed by alanine racemase: alr (C3V37_00660).
D-Alanine => D-Alanyl-D-alanine. ATP + 2 D-Alanine <=> ADP + Orthophosphate + D-Alanyl-D-alanine (R01150, EC 6.3.2.4). Catalysed by D-alanine-D-alanine ligase: C3V37_07670.
D-Glutamate => UDP-N-acetylmuramoyl-L-alanyl-D-glutamate. ATP + UDP-N-acetylmuramoyl-L-alanine + D-Glutamate <=> ADP + Orthophosphate + UDP-N-acetylmuramoyl-L-alanyl-D-glutamate (R02783, EC 6.3.2.9). Catalysed by UDP-N-acetylmuramoylalanine--D-glutamate ligase: murD (C3V37_07560).
L-Glutamate <=> D-Glutamate (R00260, EC 5.1.1.3). Catalysed by glutamate racemase: C3V37_05985.
D-Serine <=> Pyruvate. D-Serine <=> Pyruvate + Ammonia (R00221, EC 4.3.1.18). Catalysed by D-serine dehydratase: C3V37_03690.
